# Toluene degradation - Pseudoglutamicibacter albus
KEGG pathway palu00623
Organism: Pseudoglutamicibacter albus (Prokaryotes > Bacteria > Actinomycetota > Pseudoglutamicibacter)
The steps and any description are KEGG's general ones. This genome's genes are matched to them by orthology.
Only part of this genome's gene assignments is listed here.
Class: Metabolism > Xenobiotics biodegradation and metabolism

[Reactions]
  Benzyl alcohol => Benzaldehyde. Benzyl alcohol + NAD+ <=> Benzaldehyde + NADH + H+ (R01763, EC 1.1.1.90). Catalysed by aryl-alcohol dehydrogenase: CJ193_002035.
